Fructose and mannose metabolism - Enterobacter mori
KEGG pathway emor00051
Organism: Enterobacter mori (Prokaryotes > Bacteria > Enterobacteria > Enterobacter)
Derived from the reference map by orthology, which does not show that the pathway is active here.
Class: Metabolism > Carbohydrate metabolism

GDP-Man biosynthesis, Fru-6P => GDP-Man (module M01000, complete in this genome)
1. D-Fructose 6-phosphate <=> D-Mannose 6-phosphate. D-Mannose 6-phosphate <=> D-Fructose 6-phosphate (R00772, EC 5.3.1.8). Catalysed by mannose-6-phosphate isomerase: manA (L6Y89_09455).
2. D-Mannose 6-phosphate <=> D-Mannose 1-phosphate (R01818, EC 5.4.2.8). Catalysed by phosphomannomutase: cpsG (L6Y89_14245).
3. D-Mannose 1-phosphate => GDP-mannose. GTP + D-Mannose 1-phosphate <=> Diphosphate + GDP-mannose (R00885, EC 2.7.7.13). Catalysed by mannose-1-phosphate guanylyltransferase: cpsB (L6Y89_14250).

GDP-L-Fuc biosynthesis, GDP-Man => GDP-L-Fuc (module M01016, complete in this genome)
1. GDP-mannose => GDP-4-dehydro-6-deoxy-D-mannose. GDP-mannose <=> GDP-4-dehydro-6-deoxy-D-mannose + H2O (R00888, EC 4.2.1.47). Catalysed by GDPmannose 4,6-dehydratase: gmd (L6Y89_14270).
2. GDP-4-dehydro-6-deoxy-D-mannose => GDP-L-fucose. GDP-L-fucose + NADP+ <=> GDP-4-dehydro-6-deoxy-D-mannose + NADPH + H+ (R05692, EC 1.1.1.271). Catalysed by GDP-L-fucose synthase: L6Y89_14265.

Further reactions
  D-Fructose => D-Fructose 6-phosphate. ATP + D-Fructose <=> ADP + D-Fructose 6-phosphate (R00760, EC 2.7.1.4). Catalysed by fructokinase: mak (L6Y89_04580), L6Y89_11065.
  D-Fructose 6-phosphate => D-Fructose 1,6-bisphosphate. ATP + D-Fructose 6-phosphate <=> ADP + D-Fructose 1,6-bisphosphate (R00756, EC 2.7.1.11). Catalysed by 6-phosphofructokinase 1: pfkA (L6Y89_21805); 6-phosphofructokinase 2: pfkB (L6Y89_08820).
  D-Fructose 1,6-bisphosphate => D-Fructose 6-phosphate. D-Fructose 1,6-bisphosphate + H2O <=> D-Fructose 6-phosphate + Orthophosphate (R00762, EC 3.1.3.11). Catalysed by fructose-1,6-bisphosphatase II: glpX (L6Y89_21765); fructose-1,6-bisphosphatase I: fbp (L6Y89_02260).
  D-Fructose 1,6-bisphosphate <=> D-Glyceraldehyde 3-phosphate. D-Fructose 1,6-bisphosphate <=> Glycerone phosphate + D-Glyceraldehyde 3-phosphate (R01068, EC 4.1.2.13). Catalysed by fructose-bisphosphate aldolase, class II: fbaA (L6Y89_17970), L6Y89_01530; fructose-bisphosphate aldolase, class I: fbaB (L6Y89_14435).
  D-Glyceraldehyde 3-phosphate <=> Glycerone phosphate (R01015, EC 5.3.1.1). Catalysed by triosephosphate isomerase (TIM): tpiA (L6Y89_21785).
  D-Fructose 1-phosphate <=> Glycerone phosphate + D-Glyceraldehyde (R02568, EC 4.1.2.13). Catalysed by fructose-bisphosphate aldolase, class II: fbaA, L6Y89_01530; fructose-bisphosphate aldolase, class I: fbaB.
  D-Fructose 1-phosphate => D-Fructose 1,6-bisphosphate. ATP + D-Fructose 1-phosphate <=> ADP + D-Fructose 1,6-bisphosphate (R13203, EC 2.7.1.56). Catalysed by 1-phosphofructokinase: fruK (L6Y89_14790).
  D-Fructose => D-Fructose 1-phosphate. Protein N(pi)-phospho-L-histidine + D-Fructose <=> Protein histidine + D-Fructose 1-phosphate (R03232, EC 2.7.1.202). Catalysed by fructose PTS system EIIBC or EIIC component: fruA (L6Y89_14785).
  D-Mannose => D-Mannose 6-phosphate. Protein N(pi)-phospho-L-histidine + D-Mannose <=> Protein histidine + D-Mannose 6-phosphate (R02630, EC 2.7.1.191). Catalysed by mannose PTS system EIIAB component: manX (L6Y89_12820); mannose PTS system EIIC component: manY (L6Y89_12825); mannose PTS system EIID component: L6Y89_12830.
  2-(alpha-D-Mannosyl)-3-phosphoglycerate => 2-O-(alpha-D-Mannosyl)-D-glycerate. 2-(alpha-D-Mannosyl)-3-phosphoglycerate + H2O <=> 2-O-(alpha-D-Mannosyl)-D-glycerate + Orthophosphate (R05790, EC 3.1.3.70). Catalysed by mannosyl-3-phosphoglycerate phosphatase: L6Y89_13525.
  L-Rhamnose <=> L-Rhamnulose (R02437, EC 5.3.1.14). Catalysed by L-rhamnose isomerase: rhaA (L6Y89_21860).
  L-Rhamnulose => L-Rhamnulose 1-phosphate. ATP + L-Rhamnulose <=> ADP + L-Rhamnulose 1-phosphate (R03014, EC 2.7.1.5). Catalysed by rhamnulokinase: rhaB (L6Y89_21855).
  L-Rhamnulose 1-phosphate => (S)-Lactaldehyde + Glycerone phosphate. L-Rhamnulose 1-phosphate <=> Glycerone phosphate + (S)-Lactaldehyde (R02263, EC 4.1.2.19). Catalysed by rhamnulose-1-phosphate aldolase: rhaD (L6Y89_21865).
  alpha-D-Glucose <=> D-Fructose (R00878, EC 5.3.1.5). Catalysed by xylose isomerase: xylA (L6Y89_21315).
  D-Sorbitol => Sorbitol 6-phosphate. Protein N(pi)-phospho-L-histidine + D-Sorbitol <=> Protein histidine + Sorbitol 6-phosphate (R05820, EC 2.7.1.198). Catalysed by glucitol/sorbitol PTS system EIIA component: srlB (L6Y89_16925); glucitol/sorbitol PTS system EIIB component: L6Y89_16920; glucitol/sorbitol PTS system EIIC component: srlA (L6Y89_16915).
  Sorbitol 6-phosphate <=> D-Fructose 6-phosphate. Sorbitol 6-phosphate + NAD+ <=> D-Fructose 6-phosphate + NADH + H+ (R07133, EC 1.1.1.140). Catalysed by sorbitol-6-phosphate 2-dehydrogenase: srlD (L6Y89_16930).
  D-Mannitol 1-phosphate <=> D-Fructose 6-phosphate. D-Mannitol 1-phosphate + NAD+ <=> D-Fructose 6-phosphate + NADH + H+ (R00758, EC 1.1.1.17). Catalysed by mannitol-1-phosphate 5-dehydrogenase: mtlD (L6Y89_21480).
  D-Mannitol 1-phosphate <=> Mannitol. D-Mannitol 1-phosphate + H2O <=> Mannitol + Orthophosphate (R02167, EC 3.1.3.22). Catalysed by mannitol-1-/sugar-/sorbitol-6-phosphatase: L6Y89_15200; mannitol-1-/sugar-/sorbitol-6-/2-deoxyglucose-6-phosphatase: hxpB (L6Y89_08800).
  Mannitol => D-Mannitol 1-phosphate. Protein N(pi)-phospho-L-histidine + Mannitol <=> Protein histidine + D-Mannitol 1-phosphate (R02704, EC 2.7.1.197). Catalysed by mannitol PTS system EIICBA or EIICB component: L6Y89_21475.

Compounds on the reference map, across all species
D-Fructose 6-phosphate; D-Fructose; GDP-mannose; Glycerone phosphate; D-Glyceraldehyde 3-phosphate; D-Mannose; (S)-Lactate; L-Sorbose; alpha-D-Glucose; D-Mannose 6-phosphate; GDP-L-fucose; D-Fructose 1,6-bisphosphate; Mannitol; (S)-Lactaldehyde; Mannan; L-Rhamnose; D-Glyceraldehyde; D-Mannose 1-phosphate; D-Mannitol 1-phosphate; beta-D-Fructose 2,6-bisphosphate; D-Sorbitol; L-Rhamnulose; GDP-D-mannuronate; L-Fucose; D-Fructose 1-phosphate; Sorbitol 6-phosphate; L-Fuculose 1-phosphate; L-Rhamnulose 1-phosphate; GDP-4-dehydro-6-deoxy-D-mannose; Fructan; D-Allose; L-Fuconate; L-Fuculose; (Alginate)n; L-Rhamnonate; L-Rhamnofuranose; 1,4-beta-D-Mannan; Sorbose 1-phosphate; D-Allose 6-phosphate; GDP-6-deoxy-D-talose; L-Fucose 1-phosphate; L-Rhamnono-1,4-lactone; GDP-6-deoxy-D-mannose; beta-D-Fructose 2-phosphate; 2-Dehydro-3-deoxy-L-fuconate; 2-Dehydro-3-deoxy-L-rhamnonate; (beta-D-Mannuronate)n; Oligouronide with 4-deoxy-alpha-L-erythro-hex-4-enopyranuronosyl group; ADP-mannose; 2-(alpha-D-Mannosyl)-3-phosphoglycerate; 2-O-(alpha-D-Mannosyl)-D-glycerate; L-Fucono-1,5-lactone; D-Allulose 6-phosphate; 2,4-Diketo-3-deoxy-L-fuconate; beta-L-Fucopyranose

Modules complete in this genome
  GDP-L-Fuc biosynthesis, GDP-Man => GDP-L-Fuc (M01016)
  GDP-Man biosynthesis, Fru-6P => GDP-Man (M01000)

Related pathways
  Glycolysis / Gluconeogenesis; Galactose metabolism; Ascorbate and aldarate metabolism; Amino sugar and nucleotide sugar metabolism; Pyruvate metabolism
